Oxidative phosphorylation in Panurus biarmicus

Class: Energy metabolism. Proteins placed by automatic annotation (unreviewed entries).

Other members. Genes: Cox7b (PANBIA_R01597, A0A7K6M1Q7), Cox6a1 (PANBIA_R01608, A0A7K6M6Z6), Cox4i1 (PANBIA_R07572, A0A7K6MES6), Cox5a (PANBIA_R11402, A0A7K6MK61), Cox7c (PANBIA_R10591, A0A7K6MPW0)
